L-proline biosynthesis in Hwanghaeella grinnelliae

Class: Amino-acid biosynthesis. Proteins placed by automatic annotation (unreviewed entries).

Sub-pathway: L-glutamate 5-semialdehyde from L-glutamate
Step 1 of 2: glutamate 5-kinase (EC 2.7.2.11). Genes: proB (EOI86_16060, A0A3S2Z7V8)
  L-glutamate + ATP = L-glutamyl 5-phosphate + ADP [RHEA:14877]
Step 2 of 2: glutamate-5-semialdehyde dehydrogenase (EC 1.2.1.41). Genes: proA (EOI86_16055, A0A437QQH2)
  L-glutamate 5-semialdehyde + phosphate + NADP(+) = L-glutamyl 5-phosphate + NADPH + H(+) [RHEA:19541]

Sub-pathway: L-proline from L-glutamate 5-semialdehyde
Step 1 of 1: pyrroline-5-carboxylate reductase (EC 1.5.1.2). Genes: proC (EOI86_19080, A0A3S2Y1B4)
  L-proline + NADP(+) = (S)-1-pyrroline-5-carboxylate + NADPH + 2 H(+) [RHEA:14109]
  L-proline + NAD(+) = (S)-1-pyrroline-5-carboxylate + NADH + 2 H(+) [RHEA:14105]

Not placed at a step:
Other members. Genes: EOI86_10525 (A0A437QYQ9)
